Organism: Butyrivibrio fibrisolvens DSM 3071. Proteins placed by automatic annotation (unreviewed entries).

Member: thymidylate synthase (EC 2.1.1.45). Genes: thyA (SAMN02745229_03007, A0A1M6AR03)
  dUMP + (6R)-5,10-methylene-5,6,7,8-tetrahydrofolate = 7,8-dihydrofolate + dTMP [RHEA:12104]

Pathway: dTTP biosynthesis (pyrimidine metabolism) in Butyrivibrio fibrisolvens DSM 3071.
